# RNA processing > RNA surveillance > exosome complex > EXO9 core complex

Organism: Vanilla planifolia
Source: MapMan bin assignment (PLAZA 5.0)

RNA processing > RNA surveillance > exosome complex > EXO9 core complex > component RRP40 (1):
HPP92_005895

RNA processing > RNA surveillance > exosome complex > EXO9 core complex > component RRP41 (1):
- HPP92_009158

RNA processing > RNA surveillance > exosome complex > EXO9 core complex > component RRP43 (1):
- HPP92_019752

RNA processing > RNA surveillance > exosome complex > EXO9 core complex > component RRP45 (1):
HPP92_016108

RNA processing > RNA surveillance > exosome complex > EXO9 core complex > component RRP46 (1):
HPP92_018407

RNA processing > RNA surveillance > exosome complex > EXO9 core complex > component RRP4 (1):
HPP92_017959

RNA processing > RNA surveillance > exosome complex > EXO9 core complex > component CSL4 (1):
- HPP92_012831

RNA processing > RNA surveillance > exosome complex > EXO9 core complex > component MTR3/RRP41L (1):
HPP92_016484

Identifier: 16.4.1.1
Parent bin: RNA processing > RNA surveillance > exosome complex
Child terms with annotated genes: RNA processing > RNA surveillance > exosome complex > EXO9 core complex > component RRP40 (1); RNA processing > RNA surveillance > exosome complex > EXO9 core complex > component RRP41 (1); RNA processing > RNA surveillance > exosome complex > EXO9 core complex > component RRP43 (1); RNA processing > RNA surveillance > exosome complex > EXO9 core complex > component RRP45 (1); RNA processing > RNA surveillance > exosome complex > EXO9 core complex > component RRP46 (1); RNA processing > RNA surveillance > exosome complex > EXO9 core complex > component RRP4 (1); RNA processing > RNA surveillance > exosome complex > EXO9 core complex > component CSL4 (1); RNA processing > RNA surveillance > exosome complex > EXO9 core complex > component MTR3/RRP41L (1)
